Benzoate degradation in Lentilactobacillus kisonensis DSM 19906 = JCM 15041
Subsystem of Lactobacillus kisonensis DSM 19906 = JCM 15041 (Tjmoutinho/Lactobacillus), a genome-scale metabolic model of Lentilactobacillus kisonensis DSM 19906 = JCM 15041. It holds 5 reactions and 6 genes.
The model file names no subsystems; reactions are grouped by the subsystem or pathway that their identifiers have in BiGG, VMH, KEGG or MetaCyc, so a group may be only a fragment of its pathway.

1. (S)-3-Hydroxybutanoyl-CoA:NADP+ oxidoreductase, EC 1.1.1.157
   NADP + (S)-3-Hydroxybutyryl-CoA ⇌ NADPH + H+ + Acetoacetyl-CoA  (cytosol)
   Genes: (1423766_._3_._peg_._1489 or 1423766_._3_._peg_._1490 or 1423766_._3_._peg_._3108) or (1423766_._3_._peg_._1489 or 1423766_._3_._peg_._1490 or 1423766_._3_._peg_._3108)

2. rxn11610, EC 3.7.1.-
   H2O + 4-Carboxy-2-hydroxymuconate semialdehyde ⇌ Formate + H+ + 4-Methylene-2-oxoglutarate  (cytosol)
   Genes: 1423766_._3_._peg_._2002

3. 4-Carboxymuconolactone carboxy-lyase, EC 4.1.1.44
   H+ + 4-Carboxymuconolactone → CO2 + 3-oxoadipate-enol-lactone  (cytosol)
   Genes: 1423766_._3_._peg_._1174 or 1423766_._3_._peg_._3926

4. rxn03873, EC 3.7.1.-, 3.7.1.21
   2 H2O + 6-Ketoxycyclohex-1-ene-1-carboxyl-CoA ⇌ H+ + 3-Hydroxypimelyl-CoA  (cytosol)
   Genes: 1423766_._3_._peg_._2002

5. 4-hydroxybenzoate,NADH:oxygen oxidoreductase (1-hydroxylating, decarboxylating), EC 1.14.13.64
   H2O + NAD + CO2 + Quinol → NADH + O2 + 2 H+ + 4-Hydroxybenzoate  (cytosol)